Organism: Myotis lucifugus. Proteins placed by automatic annotation (unreviewed entries).

Member: glutathione gamma-glutamate hydrolase (EC 3.4.19.13); gamma-glutamyltransferase (EC 2.3.2.2). Genes: GGT7 (G1P639)
  glutathione + H2O = L-cysteinylglycine + L-glutamate [RHEA:28807]
  an N-terminal (5-L-glutamyl)-[peptide] + an alpha-amino acid = 5-L-glutamyl amino acid + an N-terminal L-alpha-aminoacyl-[peptide] [RHEA:23904]
  an S-substituted glutathione + H2O = an S-substituted L-cysteinylglycine + L-glutamate [RHEA:59468]

Pathway: glutathione metabolism (sulfur metabolism) in Myotis lucifugus.
